Organism: Rattus norvegicus (translated from human by orthology)
Evidence: text mining, prediction, high-throughput screens or automatic expansion of pathway diagrams; not curated as such by hand

Text-mined or predicted regulation:
Transcription factors without a cited paper, each regulates transcription of [this gene product]: A0A8I5ZMQ8 [PAZAR, DoRothEA confidence D]

Target: Gabrg1
Identifier: P23574
Protein name: Gamma-aminobutyric acid receptor subunit gamma-1